A KEGG organism pathway
Organism: Weissella coleopterorum (Prokaryotes > Bacteria > Bacilli > Weissella)
Projected from a reference pathway through KEGG orthologs, so not all of it need apply to this organism.

Reaction sequence 1 (genes listed for only part of it):
1. Ammonia => L-Glutamine. ATP + L-Glutamate + Ammonia <=> ADP + Orthophosphate + L-Glutamine (R00253, EC 6.3.1.2). Catalysed by glutamine synthetase: glnA (G7084_07300).
2. L-Glutamine => Carbamoyl phosphate. 2 ATP + L-Glutamine + HCO3- + H2O <=> 2 ADP + Orthophosphate + L-Glutamate + Carbamoyl phosphate (R00575, EC 6.3.5.5). Catalysed by carbamoyl-phosphate synthase large subunit: G7084_05660; carbamoyl-phosphate synthase small subunit: G7084_05665.
3. Carbamoyl phosphate => L-Citrulline. Carbamoyl phosphate + L-Ornithine <=> Orthophosphate + L-Citrulline (R01398, EC 2.1.3.3). Catalysed by ornithine carbamoyltransferase: argF (G7084_00665).
4. L-Citrulline => N-(L-Arginino)succinate. Reaction R01954. No gene is listed for this step.
5. N-(L-Arginino)succinate => L-Arginine. Reaction R01086. No gene is listed for this step.
6. L-Arginine => CO2 + Ammonia. Reaction R13308. No gene is listed for this step.

Further reactions:
  Ammonia <=> Carbamoyl phosphate. ATP + Ammonia + HCO3- <=> ADP + Carbamoyl phosphate + H2O (R00150, EC 2.7.2.2). Catalysed by carbamate kinase: arcC (G7084_00655).
  L-Arginine <=> L-Citrulline. L-Arginine + H2O <=> L-Citrulline + Ammonia (R00552, EC 3.5.3.6). Catalysed by arginine deiminase: arcA (G7084_00670).
  L-Glutamine => Ammonia. L-Glutamine + H2O <=> L-Glutamate + Ammonia (R00256, EC 6.3.5.5). Catalysed by carbamoyl-phosphate synthase large subunit: G7084_05660; carbamoyl-phosphate synthase small subunit: G7084_05665.

This pathway is Arginine biosynthesis - Weissella coleopterorum.
KEGG pathway wco00220
Class: Metabolism > Amino acid metabolism
